UMP biosynthesis via salvage pathway in Halalkalibacillus sediminis

Class: Pyrimidine metabolism. Proteins placed by automatic annotation (unreviewed entries).

Sub-pathway: UMP from uracil
Step 1 of 1: uracil phosphoribosyltransferase (EC 2.4.2.9). Genes: upp (CEY16_07375, A0A2I0QTW5)
  UMP + diphosphate = 5-phospho-alpha-D-ribose 1-diphosphate + uracil [RHEA:13017]

Sub-pathway: UMP from uridine
Step 1 of 1: uridine/cytidine kinase (EC 2.7.1.48). Genes: udk (CEY16_04800, A0A2I0QXM1)
  uridine + ATP = UMP + ADP + H(+) [RHEA:16825]
  cytidine + ATP = CMP + ADP + H(+) [RHEA:24674]
